Organism: Populus trichocarpa
Source: MapMan bin assignment (PLAZA 5.0)

Phosphatase (4):
LOC112323239, LOC7455821, LOC7458515, Potri.010G156500

Monophosphatase (2):
LOC112325746, LOC7476714

1-phosphatase (2):
- LOC7479141 (SAL1 phosphatase)
- LOC7486102 (SAL1 phosphatase)

5-phosphatase activities (21):
- LOC18105589 (type IV inositol polyphosphate 5-phosphatase 9)
- LOC7490227 (type I inositol polyphosphate 5-phosphatase 5)
- LOC7491901 (type I inositol polyphosphate 5-phosphatase 2)
- LOC7467796 (type IV inositol polyphosphate 5-phosphatase 3)
- LOC7460656 (type II inositol polyphosphate 5-phosphatase 15)
- LOC18104989 (type IV inositol polyphosphate 5-phosphatase 11)
- LOC7471522 (type I inositol polyphosphate 5-phosphatase 5)
- LOC7459923 (type I inositol polyphosphate 5-phosphatase 13)
- LOC18102510 (type IV inositol polyphosphate 5-phosphatase 7)
- LOC18094202 (type I inositol polyphosphate 5-phosphatase 2)
- LOC7472520 (type I inositol polyphosphate 5-phosphatase 12)
- LOC18099649 (type I inositol polyphosphate 5-phosphatase 4)
- LOC7492490 (type IV inositol polyphosphate 5-phosphatase 3)
- LOC7464585 (type II inositol polyphosphate 5-phosphatase 15)
- LOC7469495 (type I inositol polyphosphate 5-phosphatase 10)
- LOC7480022 (type I inositol polyphosphate 5-phosphatase 4)
- LOC7486853 (type I inositol polyphosphate 5-phosphatase 10)
- LOC7467499 (type IV inositol polyphosphate 5-phosphatase 7)
- LOC7457824 (type IV inositol polyphosphate 5-phosphatase 9)
- LOC7454008 (type IV inositol polyphosphate 5-phosphatase 9)
- LOC7482428 (type IV inositol polyphosphate 5-phosphatase 7)

Phosphoinositide 3-phosphatase (4):
LOC7462591, LOC7467872, LOC7490054, LOC7492057

Phosphatase (2):
- LOC18101319 (phosphatidylinositol-3-phosphatase myotubularin-1)
- LOC7468469 (phosphatidylinositol-3-phosphatase myotubularin-1)

SAC phosphoinositide phosphatase activities (9):
- LOC18094684 (phosphoinositide phosphatase SAC2)
- LOC18100280 (phosphoinositide phosphatase SAC3)
- LOC18104410 (phosphatidylinositol-3-phosphatase SAC1)
- LOC18104604 (probable phosphoinositide phosphatase SAC9)
- LOC7461950 (phosphoinositide phosphatase SAC2)
- LOC7466082 (phosphoinositide phosphatase SAC8)
- LOC7467405 (phosphatidylinositol-3-phosphatase SAC1)
- LOC7490530 (phosphoinositide phosphatase SAC3)
- LOC7492124 (phosphoinositide phosphatase SAC6)

Phospholipase C (8):
- LOC7467994 (phosphoinositide phospholipase C 2)
- LOC7468557 (phosphoinositide phospholipase C 1)
- LOC7474434 (phosphoinositide phospholipase C 2)
- LOC7474435 (phosphoinositide phospholipase C 6)
- LOC7478527 (phosphoinositide phospholipase C 4)
- LOC7494493 (phosphoinositide phospholipase C 6)
- LOC7494494 (phosphoinositide phospholipase C 2)
- Potri.001G252104

MapMan bin: Multi-process regulation > phosphatidylinositol and inositol phosphate system > degradation
Identifier: 27.5.2
Parent bin: Multi-process regulation > phosphatidylinositol and inositol phosphate system
Child terms with annotated genes: Multi-process regulation > phosphatidylinositol and inositol phosphate system > degradation > myo-inositol-1-phosphate phosphatase (4); Multi-process regulation > phosphatidylinositol and inositol phosphate system > degradation > inositol-phosphate monophosphatase (IMPL) (2); Multi-process regulation > phosphatidylinositol and inositol phosphate system > degradation > inositol-polyphosphate 1-phosphatase (SAL) (2); Multi-process regulation > phosphatidylinositol and inositol phosphate system > degradation > 5-phosphatase activities (21); Multi-process regulation > phosphatidylinositol and inositol phosphate system > degradation > phosphoinositide 3-phosphatase (PTEN) (4); Multi-process regulation > phosphatidylinositol and inositol phosphate system > degradation > phosphatidylinositol 3-phosphate phosphatase (MTM) (2); Multi-process regulation > phosphatidylinositol and inositol phosphate system > degradation > SAC phosphoinositide phosphatase activities (9); Multi-process regulation > phosphatidylinositol and inositol phosphate system > degradation > phosphatidylinositol phospholipase C (PI-PLC) (8)
